Path2Models BMID000000142742: Lysine biosynthesis
Organism: Candidatus Uzinura diaspidicola str. ASNER
8 reactions and 5 genes.
The model assigns no subsystems; reactions are grouped by the KEGG pathway of their KEGG reaction, so a group may be only a fragment of its pathway. Arrows are two-way because the pipeline did not curate directions.

- ATP + L-aspartate(1-) <=> 4-phosphonato-L-aspartic acid(2-) + ADP in the intracellular. ATP:L-aspartate 4-phosphotransferase (EC 2.7.2.4), encoded by ASNER_200.
- H(+) + 4-phosphonato-L-aspartic acid(2-) + NADPH <=> L-aspartate 4-semialdehyde + NADP(+) + phosphate in the intracellular. L-Aspartate-4-semialdehyde:NADP+ oxidoreductase (phosphorylating) (EC 1.2.1.11), encoded by ASNER_206.
- H(+) + NADH(2-) + L-aspartate 4-semialdehyde <=> L-homoserine zwitterion + NAD(+) in the intracellular. L-Homoserine:NAD+ oxidoreductase (EC 1.1.1.3), encoded by ASNER_200.
- H(+) + L-aspartate 4-semialdehyde + NADPH <=> L-homoserine zwitterion + NADP(+) in the intracellular. L-homoserine:NADP+ oxidoreductase (EC 1.1.1.3), encoded by ASNER_200.
- H(+) + NADPH + (S)-2,3-dihydrodipicolinate <=> (S)-2,3,4,5-tetrahydrodipicolinate(2-) + NADP(+) in the intracellular. 2,3,4,5-Tetrahydrodipicolinate:NADP+ oxidoreductase (EC 1.3.1.26), encoded by ASNER_131.
- H(+) + NADH(2-) + (S)-2,3-dihydrodipicolinate <=> (S)-2,3,4,5-tetrahydrodipicolinate(2-) + NAD(+) in the intracellular. 2,3,4,5-Tetrahydrodipicolinate:NAD+ oxidoreductase (EC 1.3.1.26), encoded by ASNER_131.
- H2O + (S)-2,3,4,5-tetrahydrodipicolinate(2-) + succinyl-CoA(5-) <=> CoA + L-2-succinylamino-6-oxoheptanedioate(3-) in the intracellular. Succinyl-CoA:2,3,4,5-tetrahydropyridine-2,6-dicarboxylate N-succinyltransferase (EC 2.3.1.117), encoded by ASNER_187.
- pyruvate + L-aspartate 4-semialdehyde <=> H(+) + H2O + (4S)-4-hydroxy-2,3,4,5-tetrahydro-(2S)-dipicolinate in the intracellular. L-aspartate-4-semialdehyde hydro-lyase [adding pyruvate and cyclizing; (2S,4S)-4-hydroxy-2,3,4,5-tetrahydrodipicolinate-forming] (EC 4.3.3.-, 4.3.3.7), encoded by ASNER_061.